A KEGG organism pathway
Organism: Anabaena sp. WA102 (Prokaryotes > Bacteria > Cyanobacteriota > Anabaena)
Projected from a reference pathway through KEGG orthologs, so not all of it need apply to this organism.

Interactions and regulation (reference wiring, genes placed by orthology)
- Key: -> activation, -| inhibition, => induced expression, =| repressed expression, --- binding, -+- dissociation, ..> indirect effect, -/- lost interaction, ... state change.
- Orthophosphate is linked to AA650_01250 [phoR] (relation type not given)
- AA650_01250 [phoR] -> AA650_01245 [phoB] (phosphorylation)
- AA650_01245 [phoB] => AA650_14030 [ALP]/AA650_09715 [ALP]
- Potassium cation -> AA650_20960 [kdpD]
- Manganese is linked to AA650_02660 [manS] (relation type not given)
- AA650_02660 [manS] -> AA650_03285 [manR] (phosphorylation)
- AA650_23840 [nblS] -> AA650_10235 [nblR] (phosphorylation)
- AA650_07050 [sasA] -> AA650_05975 [rpaA] (phosphorylation)
- Hydrogen is linked to AA650_15215 [hupU] (relation type not given)
- AA650_21520 [pilJ] -> AA650_21505 [pilG]; AA650_21510 [pilH] (phosphorylation)
- AA650_21515 [cheW] -> AA650_18010 [cheB]/AA650_18005 [cheBR] (phosphorylation)
- the complex of AA650_05055 [pixI]/AA650_11015 [pixI] + AA650_05060 [pixJ]/AA650_11010 [pixJ] + AA650_11005 [pixL]/AA650_05065 [pixL] -> AA650_07305 [pixG]/AA650_11025 [pixG]/AA650_23965 [pixG]; AA650_11020 [pixH] (phosphorylation)
- AA650_21145 [cph1]/AA650_00465 [cph1] -> AA650_00470 [rcp1] (phosphorylation)

Genes
- AA650_01250: histidine kinase [K07636; EC 2.7.13.3]
- AA650_01245: alkaline phosphatase [K07657]
- AA650_14030: alkaline phosphatase [K01077; EC 3.1.3.1]
- AA650_09715: alkaline phosphatase [K01077; EC 3.1.3.1]
- AA650_11825: phosphate ABC transporter substrate-binding protein [K02040]
- AA650_10575: porin [K02040]
- AA650_22360: hypothetical protein [K02040]
- AA650_04605: phosphate ABC transporter substrate-binding protein [K02040]
- AA650_14265: peptidase S1 and S6, chymotrypsin/Hap [K04771; EC 3.4.21.107]
- AA650_25450: serine protease [K04771; EC 3.4.21.107]
- AA650_24915: hypothetical protein [K04771; EC 3.4.21.107]
- AA650_20960: histidine kinase [K07646; EC 2.7.13.3]
- AA650_06270: potassium ABC transporter ATPase [K01546]
- AA650_15615: potassium ABC transporter ATPase [K01546]
- AA650_06275: potassium transporter TrkH [K01547; EC 7.2.2.6]
- AA650_15620: potassium transporter TrkH [K01547; EC 7.2.2.6]
- AA650_06285: potassium-transporting ATPase subunit C [K01548]
- AA650_15630: potassium-transporting ATPase subunit C [K01548]
- AA650_22005: cytochrome C oxidase subunit I [K02259; EC 1.17.99.9]
- AA650_00005: chromosomal replication initiation protein [K02313]
- AA650_02660: histidine kinase [K11520; EC 2.7.13.3]
- AA650_03285: chemotaxis protein CheY [K11521]
- AA650_23840: histidine kinase [K07769; EC 2.7.13.3]
- AA650_10235: regulator [K11332]
- AA650_07050: histidine kinase [K08479; EC 2.7.13.3]
- AA650_05975: chemotaxis protein CheY [K10697]
- AA650_11490: XRE family transcriptional regulator [K11329]
- AA650_03150: D-alanyl-D-alanine dipeptidase [K08641; EC 3.4.13.22]
- AA650_01940: D-alanyl-D-alanine carboxypeptidase [K07260; EC 3.4.17.14]
- AA650_11580: malate dehydrogenase [K00027; EC 1.1.1.38]
- AA650_25570: hypothetical protein [K10255; EC 1.14.19.23, 1.14.19.45]
- AA650_16765: fatty acid desaturase [K10255; EC 1.14.19.23, 1.14.19.45]
- AA650_11520: nitrogen regulatory protein P-II [K04751]
- AA650_19710: glutamine synthetase [K01915; EC 6.3.1.2]
- AA650_08200: pesticin [K02650]
- AA650_15215: hydrogenase [K23548; EC 1.12.99.6]
- AA650_18005: chemotaxis protein CheR [K13924; EC 2.1.1.80, 3.1.1.61]
- AA650_21515: chemotaxis protein [K03408]
- AA650_18010: chemotaxis protein [K03412; EC 3.1.1.61, 3.5.1.44]
- AA650_21520: chemotaxis protein [K02660]
- AA650_21505: chemotaxis protein CheY [K02657]
- AA650_21510: chemotaxis protein CheY [K02658]
- AA650_05060: hypothetical protein [K11525]
- AA650_11010: chemotaxis protein [K11525]
- AA650_05055: chemotaxis protein CheW [K11524]
- AA650_11015: chemotaxis protein CheW [K11524]
- AA650_11005: chemotaxis protein CheY [K11526]
- AA650_05065: histidine kinase [K11526]
- AA650_07305: chemotaxis protein CheY [K11522]
- AA650_11025: chemotaxis protein CheY [K11522]
- AA650_23965: chemotaxis protein CheY [K11522]
- AA650_11020: chemotaxis protein CheY [K11523]
- AA650_21145: hypothetical protein [K11354; EC 2.7.13.3]
- AA650_00465: cyanobacterial phytochrome A [K11354; EC 2.7.13.3]
- AA650_00470: response regulator [K11355]
- AA650_02650: chemotaxis protein CheY [K11443]
- AA650_23680: transcriptional regulator [K10914]
- AA650_19675: catabolite gene activator protein [K10914]
- AA650_10105: glutaminase [K01425; EC 3.5.1.2]
- AA650_02055: cytochrome oxidase [K00425; EC 7.1.1.7]
- AA650_02050: cytochrome oxidase [K00426; EC 7.1.1.7]
- AA650_11160: hypothetical protein [K12340]
- AA650_08555: polysaccharide export protein [K01991]
- AA650_19410: protein tyrosine phosphatase [K25307; EC 3.1.3.48]
- AA650_04165: UDP-N-acetylglucosamine 2-epimerase [K01791; EC 5.1.3.14]

This pathway is Two-component system - Anabaena sp. WA102.
KEGG pathway awa02020
Class: Environmental Information Processing > Signal transduction
